Organism: Brevibacillus fluminis. Proteins placed by automatic annotation (unreviewed entries).

Sub-pathway: CoA from (R)-pantothenate
Step 1 of 5: pantothenate kinase (EC 2.7.1.33). Genes: coaX (EDM56_23060, A0A3M8D4L5), coaA (EDM56_17960, A0A3M8DEX7)
  (R)-pantothenate + ATP = (R)-4'-phosphopantothenate + ADP + H(+) [RHEA:16373]
Step 3 of 5: phosphopantothenoylcysteine decarboxylase (EC 4.1.1.36); phosphopantothenate--cysteine ligase (CTP) (EC 6.3.2.5). Genes: coaBC (EDM56_06380, A0A3M8DTF3)
  N-[(R)-4-phosphopantothenoyl]-L-cysteine + H(+) = (R)-4'-phosphopantetheine + CO2 [RHEA:16793]
  (R)-4'-phosphopantothenate + L-cysteine + CTP = N-[(R)-4-phosphopantothenoyl]-L-cysteine + CMP + diphosphate + H(+) [RHEA:19397]
Step 4 of 5: pantetheine-phosphate adenylyltransferase (EC 2.7.7.3). Genes: coaD (EDM56_04110, A0A3M8DVI7)
  (R)-4'-phosphopantetheine + ATP + H(+) = 3'-dephospho-CoA + diphosphate [RHEA:19801]
Step 5 of 5: dephospho-CoA kinase (EC 2.7.1.24). Genes: coaE (EDM56_10105, A0A3M8DQ33)
  3'-dephospho-CoA + ATP = ADP + CoA + H(+) [RHEA:18245]

Pathway: coenzyme A biosynthesis (cofactor biosynthesis) in Brevibacillus fluminis.
